A KEGG organism pathway
Organism: Oncorhynchus kisutch (coho salmon) (Eukaryotes > Animals > Fishes > other Teleostei)
Derived from the reference map by orthology, which does not show that the pathway is active here.

## Interactions and regulation (reference wiring, genes placed by orthology)
- Ultra-long-chain omega-hydroxy fatty acid binds the complex of 109867826 [KRT2] + 109871897 [DSG2]/109875320 [DSG2]/109903022 [DSG2].

## Genes
- 109866469: serine palmitoyltransferase [K00654; EC 2.3.1.50]
- sptlc1 (109868447): serine palmitoyltransferase 1 [K00654; EC 2.3.1.50]
- sptlc3 (109884600): serine palmitoyltransferase 3 [K00654; EC 2.3.1.50]
- sptlc2a (109894223): serine palmitoyltransferase 2 [K00654; EC 2.3.1.50]
- sptlc2b (109900873): serine palmitoyltransferase [K00654; EC 2.3.1.50]
- 109880396: ceramide glucosyltransferase [K00720; EC 2.4.1.80]
- 109880877: ceramide glucosyltransferase [K00720; EC 2.4.1.80]
- gba1 (109882338): lysosomal acid glucosylceramidase isoform X1 [K01201; EC 3.2.1.45]
- 109867753: furin-like isoform X2 [K01349; EC 3.4.21.75]
- 109888393: furin-1-like [K01349; EC 3.4.21.75]
- pcsk4 (109888537): proprotein convertase subtilisin\/kexin type 4 [K01349; EC 3.4.21.75]
- 109889492: furin [K01349; EC 3.4.21.75]
- 109895236: furin-1-like [K01349; EC 3.4.21.75]
- 109873796: calpain-1 catalytic subunit-like [K01367; EC 3.4.22.52]
- 109879243: calpain-1 catalytic subunit-like [K01367; EC 3.4.22.52]
- 109880976: calpain-1 catalytic subunit-like [K01367; EC 3.4.22.52]
- 109884540: calpain-1 catalytic subunit-like [K01367; EC 3.4.22.52]
- 109890671: calpain-1 catalytic subunit [K01367; EC 3.4.22.52]
- 109896910: calpain-1 catalytic subunit-like [K01367; EC 3.4.22.52]
- 109904613: calpain-1 catalytic subunit-like isoform X1 [K01367; EC 3.4.22.52]
- 109906394: calpain-1 catalytic subunit-like [K01367; EC 3.4.22.52]
- 109905516: bleomycin hydrolase isoform X1 [K01372; EC 3.4.22.40]
- 109908965: bleomycin hydrolase-like isoform X1 [K01372; EC 3.4.22.40]
- hal (109867590): histidine ammonia-lyase [K01745; EC 4.3.1.3]
- 109910334: histidine ammonia-lyase [K01745; EC 4.3.1.3]
- ppp2r1bb (109905370): serine/threonine-protein phosphatase 2A 65 kDa regulatory subunit A beta isoform [K03456]
- 109908852: serine/threonine-protein phosphatase 2A 65 kDa regulatory subunit A beta isoform isoform X1 [K03456]
- ppp2r2ab (109868549): serine/threonine-protein phosphatase 2A 55 kDa regulatory subunit B alpha isoform-like [K04354]
- 109873045: serine/threonine-protein phosphatase 2A 55 kDa regulatory subunit B beta isoform isoform X2 [K04354]
- 109873786: serine/threonine-protein phosphatase 2A 55 kDa regulatory subunit B alpha isoform [K04354]
- 109876768: serine/threonine-protein phosphatase 2A 55 kDa regulatory subunit B delta isoform isoform X1 [K04354]
- 109879147: serine/threonine-protein phosphatase 2A 55 kDa regulatory subunit B alpha isoform [K04354]
- 109884774: serine/threonine-protein phosphatase 2A 55 kDa regulatory subunit B beta isoform-like [K04354]
- 109889965: serine/threonine-protein phosphatase 2A 55 kDa regulatory subunit B delta isoform [K04354]
- ppp2r2bb (109892993): serine/threonine-protein phosphatase 2A 55 kDa regulatory subunit B beta isoform isoform X1 [K04354]
- 109895856: serine/threonine-protein phosphatase 2A 55 kDa regulatory subunit B alpha isoform-like [K04354]
- 109899731: serine/threonine-protein phosphatase 2A 55 kDa regulatory subunit B delta isoform-like isoform X1 [K04354]
- 109905088: serine/threonine-protein phosphatase 2A 55 kDa regulatory subunit B beta isoform-like isoform X1 [K04354]
- 109910257: serine/threonine-protein phosphatase 2A 55 kDa regulatory subunit B beta isoform isoform X1 [K04354]
- 116360078: serine/threonine-protein phosphatase 2A 55 kDa regulatory subunit B gamma isoform-like [K04354]
- 116371281: serine/threonine-protein phosphatase 2A 55 kDa regulatory subunit B gamma isoform-like [K04354]
- 116371870: serine/threonine-protein phosphatase 2A 55 kDa regulatory subunit B delta isoform isoform X1 [K04354]
- ppp2cb (109868449): serine/threonine-protein phosphatase 2A catalytic subunit beta isoform [K04382; EC 3.1.3.16]
- 109872962: serine/threonine-protein phosphatase 2A catalytic subunit alpha isoform-like isoform X1 [K04382; EC 3.1.3.16]
- 109873995: serine/threonine-protein phosphatase 2A catalytic subunit beta isoform [K04382; EC 3.1.3.16]
- 109878339: serine/threonine-protein phosphatase 2A catalytic subunit alpha isoform-like isoform X1 [K04382; EC 3.1.3.16]
- 109880541: serine/threonine-protein phosphatase 2A catalytic subunit alpha isoform-like [K04382; EC 3.1.3.16]
- 109884502: serine/threonine-protein phosphatase 2A catalytic subunit beta isoform [K04382; EC 3.1.3.16]
- 109892950: serine/threonine-protein phosphatase 2A catalytic subunit alpha isoform [K04382; EC 3.1.3.16]
- 109885997: caspase-14 [K04401; EC 3.4.22.-]
- 116360173: caspase-14-like isoform X1 [K04401; EC 3.4.22.-]
- 116365268: caspase-14-like isoform X1 [K04401; EC 3.4.22.-]
- 109871617: 3-dehydrosphinganine reductase [K04708; EC 1.1.1.102]
- kdsr (109874946): 3-ketodihydrosphingosine reductase [K04708; EC 1.1.1.102]
- 109891449: protein-glutamine gamma-glutamyltransferase 2-like [K05622; EC 2.3.2.13]
- 116374238: protein-glutamine gamma-glutamyltransferase 2-like [K05622; EC 2.3.2.13]
- 116374240: protein-glutamine gamma-glutamyltransferase 2-like [K05622; EC 2.3.2.13]
- abca12 (109904524): ATP-binding cassette, subfamily A (ABC1), member 12 [K05646]
- cldn1 (109872044): claudin-1 [K06087]
- 109872498: claudin-4 [K06087]
- 109873148: claudin-like protein ZF-A89 [K06087]
- 109875572: claudin-4-like [K06087]
- 109878712: claudin-3-like [K06087]
- 109878720: claudin-4-like [K06087]
- 109879320: claudin-7-A [K06087]
- 109881022: claudin-like protein ZF-A89 [K06087]
- 109881304: claudin-4-like [K06087]
- 109886616: putative claudin-24 [K06087]
- 109890093: claudin-10-like [K06087]
- cldn11a (109890541): claudin-11 [K06087]
- 109891551: claudin-19-like isoform X1 [K06087]
- 109903692: claudin-9-like [K06087]
- 109905676: claudin-3 [K06087]
- 109905900: claudin-8-like [K06087]
- 109906076: claudin-4 [K06087]
- 109906173: claudin-15-like [K06087]
- oclna (109868828): occludin [K06088]
- zgc:154006 (109872207): occludin isoform X1 [K06088]
- oclnb (109878303): occludin [K06088]
- si:ch73-61d6.3 (109885179): occludin [K06088]
- col4a3 (109864678): collagen alpha-5(IV) chain [K06237]
- col4a2 (109871010): collagen alpha-2(IV) chain [K06237]
- 109871011: collagen alpha-1(IV) chain [K06237]
- 109871802: collagen alpha-4(IV) chain [K06237]
- 109872306: collagen alpha-5(IV) chain [K06237]
- 109875102: collagen alpha-3(IV) chain [K06237]
- 109880159: LOW QUALITY PROTEIN: collagen alpha-6(IV) chain [K06237]
- 109896348: collagen alpha-6(IV) chain isoform X1 [K06237]
- 109896875: collagen alpha-5(IV) chain isoform X1 [K06237]
- 109904914: collagen alpha-1(IV) chain-like isoform X1 [K06237]
- 109904925: collagen alpha-2(IV) chain-like [K06237]
- 109906186: collagen alpha-5(IV) chain-like [K06237]
- col4a4 (109906287): collagen alpha-4(IV) chain isoform X1 [K06237]
- 109869658: laminin, beta 3 [K06244]
- lamb3 (109891320): laminin, beta 3 [K06244]
- lamc2 (109871551): laminin subunit gamma-2 [K06246]
- itga6a (109866669): integrin alpha-6 isoform X1 [K06485]
- 109871313: integrin alpha-6-like [K06485]
- 109871786: integrin alpha-6 isoform X1 [K06485]
- 109874753: integrin alpha-6 [K06485]
- 109887862: integrin alpha-6-like [K06485]
- 109866071: integrin beta-4-like isoform X1 [K06525]
- 109870234: integrin beta-4 isoform X2 [K06525]
- 109871897: desmoglein-2 [K07597]
- 109875320: cadherin-4 [K07597]
- 109903022: desmoglein-4 [K07597]
- 109865752: keratin, type I cytoskeletal 13-like [K07604]
- 109878178: keratin, type I cytoskeletal 16-like [K07604]
- 109891389: keratin, type I cytoskeletal 18 [K07604]
- 116374841: keratin, type I cytoskeletal 13-like [K07604]
- 109867826: keratin, type II cytoskeletal 8-like [K07605]
- 109870467: tryptase-like [K08664; EC 3.4.21.-]
- 109892202: trypsin [K08664; EC 3.4.21.-]
- st14b (109874109): suppressor of tumorigenicity 14 protein [K08670; EC 3.4.21.109]
- st14a (109885994): suppressor of tumorigenicity 14 protein homolog [K08670; EC 3.4.21.109]
- st14 (109901662): suppressor of tumorigenicity 14 protein homolog isoform X1 [K08670; EC 3.4.21.109]
- 109906905: suppressor of tumorigenicity 14 protein homolog [K08670; EC 3.4.21.109]
- pcsk6 (109879684): proprotein convertase subtilisin/kexin type 6-like isoform X1 [K08672; EC 3.4.21.-]
- ephx2 (109893829): bifunctional epoxide hydrolase 2-like [K08726; EC 3.3.2.10, 3.1.3.76]
- 109904342: bifunctional epoxide hydrolase 2-like [K08726; EC 3.3.2.10, 3.1.3.76]
- slc27a4 (109877857): long-chain fatty acid transport protein 4 [K08745; EC 6.2.1.-]
- 116352795: long-chain fatty acid transport protein 1-like [K08745; EC 6.2.1.-]
- 109865755: junction plakoglobin-like [K10056]
- 109889080: junction plakoglobin [K10056]
- 109891900: junction plakoglobin-like [K10056]
- 109898349: junction plakoglobin-like isoform X2 [K10056]
- 109872347: elongation of very long chain fatty acids protein 1 [K10247; EC 2.3.1.199]
- 109875135: elongation of very long chain fatty acids protein 1 [K10247; EC 2.3.1.199]
- elovl1b (109889053): elongation of very long chain fatty acids protein 1 [K10247; EC 2.3.1.199]
- 109902298: elongation of very long chain fatty acids protein 1 [K10247; EC 2.3.1.199]
- 109866368: elongation of very long chain fatty acids protein 4 [K10249; EC 2.3.1.199]
- elovl8a (109875376): elongation of very long chain fatty acids protein 4 [K10249; EC 2.3.1.199]
- 109885590: elongation of very long chain fatty acids protein 4 [K10249; EC 2.3.1.199]
- 109889046: elongation of very long chain fatty acids protein 4 [K10249; EC 2.3.1.199]
- 109900279: elongation of very long chain fatty acids protein 4 [K10249; EC 2.3.1.199]
- 109902288: elongation of very long chain fatty acids protein 4 [K10249; EC 2.3.1.199]
- 116359290: elongation of very long chain fatty acids protein 4 [K10249; EC 2.3.1.199]
- 109871663: desmoplakin-like isoform X2 [K10381]
- 109874603: desmoplakin isoform X1 [K10381]
- dspb (109897206): desmoplakin isoform X1 [K10381]
- 109902792: desmoplakin isoform X1 [K10381]
- 109898906: dystonin-like isoform X1 [K10382]
- 109865723: envoplakin-like [K10383]
- ppl (109877530): periplakin isoform X1 [K10386]
- 109886557: periplakin-like isoform X1 [K10386]
- pkp1b (109890835): plakophilin-1 [K10387]
- 109899190: plakophilin-1 [K10387]
- 109864489: plectin isoform X1 [K10388]
- 109902199: plectin [K10388]
- 109904478: plectin-like [K10388]
- pleca (109907643): plectin isoform X1 [K10388]
- ppp2r3b (109871061): serine/threonine-protein phosphatase 2A regulatory subunit B'' subunit beta isoform X1 [K11583]
- ppp2r3a (109883024): serine/threonine-protein phosphatase 2A regulatory subunit B'' subunit alpha [K11583]
- 109883522: serine/threonine-protein phosphatase 2A regulatory subunit B'' subunit alpha [K11583]
- 109894822: serine/threonine-protein phosphatase 2A regulatory subunit B'' subunit gamma-like [K11583]
- ppp2r3c (109904207): serine/threonine-protein phosphatase 2A regulatory subunit B'' subunit gamma [K11583]
- 116354734: serine/threonine-protein phosphatase 2A regulatory subunit B'' subunit alpha-like [K11583]
- 109866260: serine/threonine-protein phosphatase 2A 56 kDa regulatory subunit alpha isoform-like [K11584]
- 109885447: serine/threonine-protein phosphatase 2A 56 kDa regulatory subunit gamma isoform-like isoform X1 [K11584]
- 109889848: serine/threonine-protein phosphatase 2A 56 kDa regulatory subunit delta isoform isoform X2 [K11584]
- ppp2r5eb (109894438): serine/threonine-protein phosphatase 2A 56 kDa regulatory subunit epsilon isoform isoform X1 [K11584]
- ppp2r5ca (109894692): serine/threonine-protein phosphatase 2A 56 kDa regulatory subunit gamma isoform isoform X1 [K11584]
- 109896413: serine/threonine-protein phosphatase 2A 56 kDa regulatory subunit beta isoform isoform X1 [K11584]
- 109899651: serine/threonine-protein phosphatase 2A 56 kDa regulatory subunit delta isoform isoform X1 [K11584]
- 109900944: serine/threonine-protein phosphatase 2A 56 kDa regulatory subunit gamma isoform isoform X1 [K11584]
- ppp2r5a (109901337): serine/threonine-protein phosphatase 2A 56 kDa regulatory subunit alpha isoform-like [K11584]
- 109903809: serine/threonine-protein phosphatase 2A 56 kDa regulatory subunit gamma isoform-like isoform X3 [K11584]
- 109904116: serine/threonine-protein phosphatase 2A 56 kDa regulatory subunit epsilon isoform isoform X1 [K11584]
- 109878975: LOW QUALITY PROTEIN: plakophilin-2-like [K12642]
- pkp2 (109896569): plakophilin-2 [K12642]
- 109877032: 1-acylglycerol-3-phosphate O-acyltransferase ABHD5-like [K13699; EC 2.3.1.51]
- 109905553: LOW QUALITY PROTEIN: 1-acylglycerol-3-phosphate O-acyltransferase ABHD5-like [K13699; EC 2.3.1.51]
- 109908620: 1-acylglycerol-3-phosphate O-acyltransferase ABHD5-like [K13699; EC 2.3.1.51]
- 109908622: 1-acylglycerol-3-phosphate O-acyltransferase ABHD5-like [K13699; EC 2.3.1.51]
- 116366169: 1-acylglycerol-3-phosphate O-acyltransferase ABHD5-like isoform X1 [K13699; EC 2.3.1.51]
- gba2 (109906419): non-lysosomal glucosylceramidase [K17108; EC 3.2.1.45]
- 109885508: protein S100-A1-like [K17274]
- 109885674: protein S100-A1-like [K17274]
- 109903134: protein S100-A1 [K17274]
- 109907690: protein S100-A1 [K17274]
- si:dkey-17e16.9 (109866271): hydroperoxy icosatetraenoate dehydratase/isomerase [K18684; EC 4.2.1.152, 5.4.4.7]
- 109901781: protein S100-A1-like isoform X1 [K23768]
- s100u (109907699): protein S100-A16 [K23768]
- cers3a (109886548): very-long-chain ceramide synthase / ultra-long-chain ceramide synthase [K24622; EC 2.3.1.297, 2.3.1.298]
- 109898455: kazrin-like isoform X1 [K28344]
- 109895343: plakophilin-3-like isoform X1 [K28841]

The pathway described above: Cornified envelope formation - Oncorhynchus kisutch (coho salmon)
KEGG pathway oki04382
Class: Organismal Systems > Development and regeneration
